Coenzyme A biosynthesis in Corynebacterium lactis RW2-5

Class: Cofactor biosynthesis. Proteins placed by automatic annotation (unreviewed entries).

Sub-pathway: CoA from (R)-pantothenate
Step 1 of 5: pantothenate kinase (EC 2.7.1.33). Genes: coaA (CLAC_08900, A0A0K2H1A0)
  (R)-pantothenate + ATP = (R)-4'-phosphopantothenate + ADP + H(+) [RHEA:16373]
Step 3 of 5: phosphopantothenoylcysteine decarboxylase (EC 4.1.1.36); phosphopantothenate--cysteine ligase (CTP) (EC 6.3.2.5). Genes: coaBC (CLAC_06070, A0A0K2H0X6)
  N-[(R)-4-phosphopantothenoyl]-L-cysteine + H(+) = (R)-4'-phosphopantetheine + CO2 [RHEA:16793]
  (R)-4'-phosphopantothenate + L-cysteine + CTP = N-[(R)-4-phosphopantothenoyl]-L-cysteine + CMP + diphosphate + H(+) [RHEA:19397]
Step 4 of 5: pantetheine-phosphate adenylyltransferase (EC 2.7.7.3). Genes: coaD (CLAC_05040, A0A0K2GZG6)
  (R)-4'-phosphopantetheine + ATP + H(+) = 3'-dephospho-CoA + diphosphate [RHEA:19801]
Step 5 of 5: dephospho-CoA kinase (EC 2.7.1.24). Genes: coaE (CLAC_07170, A0A0K2H0J0)
  3'-dephospho-CoA + ATP = ADP + CoA + H(+) [RHEA:18245]
